Organism: Setaria viridis

Inferred computationally, by protein orthology, from the curated rice pathway; names of forms and residue numbers follow that pathway's proteins.

Steps (the source gives no order):

(1) isochorismate synthase, plastid
Inputs: CRSM
Outputs: isochorismate
Takes place in: plastid stroma
Catalysed by: LOC117843310, isochorismate synthase activity (EC 5.4.4.2)
Where:
  CRSM = chorismic acid
  isochorismate = isochorismic acid

(2) 4-(2'-carboxyphenyl)-4-oxobutyryl-CoA->coenzyme A+1,4-dihydroxy-2-naphthoate
Inputs: 4-(2'-carboxyphenyl)-4-oxobutyryl-CoA [cytoplasm]
Outputs: CoA-SH [plastid stroma] + 1,4-dihydroxy-2-naphthoate [plastid stroma]
Catalysed by: LOC117855331 [plastid stroma]
Where:
  CoA-SH = coenzyme A(4-)
  1,4-dihydroxy-2-naphthoate = 1,4-dihydroxy-2-naphthoic acid

Genes (2): LOC117843310, LOC117855331

Name of the pathway: Phylloquinone biosynthesis
Plant Reactome R-SVI-1119498; GO: phylloquinone biosynthetic process (GO:0042372)

Part of: Cofactor biosyntheses